Pathway: Fatty acid biosynthesis - Sphaerospermopsis torques-reginae
KEGG pathway stoq00061
Organism: Sphaerospermopsis torques-reginae (Prokaryotes > Bacteria > Cyanobacteriota > Sphaerospermopsis)
Projected from a reference pathway through KEGG orthologs, so not all of it need apply to this organism.
Only part of this genome's gene assignments is listed here.
Class: Metabolism > Lipid metabolism

Fatty acid biosynthesis, elongation (module M00083, complete in this genome):
1. Acetyl-[acyl-carrier protein] + Malonyl-[acyl-carrier protein] => Acetoacetyl-[acp]. Acetyl-[acyl-carrier protein] + Malonyl-[acyl-carrier protein] <=> Acetoacetyl-[acp] + CO2 + Acyl-carrier protein (R04355, EC 2.3.1.179). Catalysed by 3-oxoacyl-[acyl-carrier-protein] synthase II: fabF (K2F26_02610), K2F26_18690.
2. Acetoacetyl-[acp] <=> (3R)-3-Hydroxybutanoyl-[acyl-carrier protein]. (3R)-3-Hydroxybutanoyl-[acyl-carrier protein] + NADP+ <=> Acetoacetyl-[acp] + NADPH + H+ (R04533, EC 1.1.1.100). Catalysed by 3-oxoacyl-[acyl-carrier protein] reductase: K2F26_05210, K2F26_20705, fabG (K2F26_22525).
3. (3R)-3-Hydroxybutanoyl-[acyl-carrier protein] <=> But-2-enoyl-[acyl-carrier protein]. (3R)-3-Hydroxybutanoyl-[acyl-carrier protein] <=> But-2-enoyl-[acyl-carrier protein] + H2O (R04428, EC 4.2.1.59). Catalysed by 3-hydroxyacyl-[acyl-carrier-protein] dehydratase: fabZ (K2F26_07480).
4. But-2-enoyl-[acyl-carrier protein] <=> Butyryl-[acp]. Butyryl-[acp] + NAD+ <=> But-2-enoyl-[acyl-carrier protein] + NADH + H+ (R04429, EC 1.3.1.9). Catalysed by enoyl-[acyl-carrier protein] reductase I: fabI (K2F26_18645). Alternatively: Butyryl-[acp] + NADP+ <=> But-2-enoyl-[acyl-carrier protein] + NADPH + H+ (R04430, EC 1.3.1.10). Catalysed by enoyl-[acyl-carrier protein] reductase I: fabI.
5. Butyryl-[acp] + Malonyl-[acyl-carrier protein] => 3-Oxohexanoyl-[acp]. Butyryl-[acp] + Malonyl-[acyl-carrier protein] <=> 3-Oxohexanoyl-[acp] + CO2 + Acyl-carrier protein (R04952, EC 2.3.1.179). Catalysed by 3-oxoacyl-[acyl-carrier-protein] synthase II: fabF, K2F26_18690.
6. 3-Oxohexanoyl-[acp] <=> (3R)-3-Hydroxyhexanoyl-[acyl-carrier protein]. (3R)-3-Hydroxyhexanoyl-[acyl-carrier protein] + NADP+ <=> 3-Oxohexanoyl-[acp] + NADPH + H+ (R04953, EC 1.1.1.100). Catalysed by 3-oxoacyl-[acyl-carrier protein] reductase: K2F26_05210, K2F26_20705, fabG.
7. (3R)-3-Hydroxyhexanoyl-[acyl-carrier protein] <=> trans-Hex-2-enoyl-[acp]. (3R)-3-Hydroxyhexanoyl-[acyl-carrier protein] <=> trans-Hex-2-enoyl-[acp] + H2O (R04954, EC 4.2.1.59). Catalysed by 3-hydroxyacyl-[acyl-carrier-protein] dehydratase: fabZ.
8. trans-Hex-2-enoyl-[acp] <=> Hexanoyl-[acp]. Hexanoyl-[acp] + NAD+ <=> trans-Hex-2-enoyl-[acp] + NADH + H+ (R04955, EC 1.3.1.9). Catalysed by enoyl-[acyl-carrier protein] reductase I: fabI. Alternatively: Hexanoyl-[acp] + NADP+ <=> trans-Hex-2-enoyl-[acp] + NADPH + H+ (R04956, EC 1.3.1.10). Catalysed by enoyl-[acyl-carrier protein] reductase I: fabI.
9. Hexanoyl-[acp] + Malonyl-[acyl-carrier protein] => 3-Oxooctanoyl-[acp]. Hexanoyl-[acp] + Malonyl-[acyl-carrier protein] <=> 3-Oxooctanoyl-[acp] + CO2 + Acyl-carrier protein (R04957, EC 2.3.1.179). Catalysed by 3-oxoacyl-[acyl-carrier-protein] synthase II: fabF, K2F26_18690.
10. 3-Oxooctanoyl-[acp] <=> (3R)-3-Hydroxyoctanoyl-[acyl-carrier protein]. (3R)-3-Hydroxyoctanoyl-[acyl-carrier protein] + NADP+ <=> 3-Oxooctanoyl-[acp] + NADPH + H+ (R04536, EC 1.1.1.100). Catalysed by 3-oxoacyl-[acyl-carrier protein] reductase: K2F26_05210, K2F26_20705, fabG.
11. (3R)-3-Hydroxyoctanoyl-[acyl-carrier protein] <=> trans-Oct-2-enoyl-[acp]. (3R)-3-Hydroxyoctanoyl-[acyl-carrier protein] <=> trans-Oct-2-enoyl-[acp] + H2O (R04537, EC 4.2.1.59). Catalysed by 3-hydroxyacyl-[acyl-carrier-protein] dehydratase: fabZ.
12. trans-Oct-2-enoyl-[acp] <=> Octanoyl-[acp]. Octanoyl-[acp] + NAD+ <=> trans-Oct-2-enoyl-[acp] + NADH + H+ (R04958, EC 1.3.1.9). Catalysed by enoyl-[acyl-carrier protein] reductase I: fabI. Alternatively: Octanoyl-[acp] + NADP+ <=> trans-Oct-2-enoyl-[acp] + NADPH + H+ (R04959, EC 1.3.1.10). Catalysed by enoyl-[acyl-carrier protein] reductase I: fabI.
13. Octanoyl-[acp] + Malonyl-[acyl-carrier protein] => 3-Oxodecanoyl-[acp]. Octanoyl-[acp] + Malonyl-[acyl-carrier protein] <=> 3-Oxodecanoyl-[acp] + CO2 + Acyl-carrier protein (R04960, EC 2.3.1.179). Catalysed by 3-oxoacyl-[acyl-carrier-protein] synthase II: fabF, K2F26_18690.
14. 3-Oxodecanoyl-[acp] <=> (3R)-3-Hydroxydecanoyl-[acyl-carrier protein]. (3R)-3-Hydroxydecanoyl-[acyl-carrier protein] + NADP+ <=> 3-Oxodecanoyl-[acp] + NADPH (R04534, EC 1.1.1.100). Catalysed by 3-oxoacyl-[acyl-carrier protein] reductase: K2F26_05210, K2F26_20705, fabG.
15. (3R)-3-Hydroxydecanoyl-[acyl-carrier protein] <=> trans-Dec-2-enoyl-[acp]. (3R)-3-Hydroxydecanoyl-[acyl-carrier protein] <=> trans-Dec-2-enoyl-[acp] + H2O (R04535, EC 4.2.1.59). Catalysed by 3-hydroxyacyl-[acyl-carrier-protein] dehydratase: fabZ.
16. trans-Dec-2-enoyl-[acp] <=> Decanoyl-[acp]. Decanoyl-[acp] + NAD+ <=> trans-Dec-2-enoyl-[acp] + NADH + H+ (R04961, EC 1.3.1.9). Catalysed by enoyl-[acyl-carrier protein] reductase I: fabI. Alternatively: Decanoyl-[acp] + NADP+ <=> trans-Dec-2-enoyl-[acp] + NADPH + H+ (R04962, EC 1.3.1.10). Catalysed by enoyl-[acyl-carrier protein] reductase I: fabI.
17. Decanoyl-[acp] + Malonyl-[acyl-carrier protein] => 3-Oxododecanoyl-[acp]. Decanoyl-[acp] + Malonyl-[acyl-carrier protein] <=> 3-Oxododecanoyl-[acp] + CO2 + Acyl-carrier protein (R04963, EC 2.3.1.179). Catalysed by 3-oxoacyl-[acyl-carrier-protein] synthase II: fabF, K2F26_18690.
18. 3-Oxododecanoyl-[acp] <=> (3R)-3-Hydroxydodecanoyl-[acyl-carrier protein]. (3R)-3-Hydroxydodecanoyl-[acyl-carrier protein] + NADP+ <=> 3-Oxododecanoyl-[acp] + NADPH + H+ (R04964, EC 1.1.1.100). Catalysed by 3-oxoacyl-[acyl-carrier protein] reductase: K2F26_05210, K2F26_20705, fabG.
19. (3R)-3-Hydroxydodecanoyl-[acyl-carrier protein] <=> trans-Dodec-2-enoyl-[acp]. (3R)-3-Hydroxydodecanoyl-[acyl-carrier protein] <=> trans-Dodec-2-enoyl-[acp] + H2O (R04965, EC 4.2.1.59). Catalysed by 3-hydroxyacyl-[acyl-carrier-protein] dehydratase: fabZ.
20. trans-Dodec-2-enoyl-[acp] <=> Dodecanoyl-[acyl-carrier protein]. Dodecanoyl-[acyl-carrier protein] + NAD+ <=> trans-Dodec-2-enoyl-[acp] + NADH + H+ (R04724, EC 1.3.1.9). Catalysed by enoyl-[acyl-carrier protein] reductase I: fabI. Alternatively: Dodecanoyl-[acyl-carrier protein] + NADP+ <=> trans-Dodec-2-enoyl-[acp] + NADPH + H+ (R04725, EC 1.3.1.10). Catalysed by enoyl-[acyl-carrier protein] reductase I: fabI.
21. Dodecanoyl-[acyl-carrier protein] + Malonyl-[acyl-carrier protein] => 3-Oxotetradecanoyl-[acp]. Dodecanoyl-[acyl-carrier protein] + Malonyl-[acyl-carrier protein] <=> 3-Oxotetradecanoyl-[acp] + CO2 + Acyl-carrier protein (R04726, EC 2.3.1.179). Catalysed by 3-oxoacyl-[acyl-carrier-protein] synthase II: fabF, K2F26_18690.
22. 3-Oxotetradecanoyl-[acp] <=> (3R)-3-Hydroxytetradecanoyl-[acyl-carrier protein]. (3R)-3-Hydroxytetradecanoyl-[acyl-carrier protein] + NADP+ <=> 3-Oxotetradecanoyl-[acp] + NADPH + H+ (R04566, EC 1.1.1.100). Catalysed by 3-oxoacyl-[acyl-carrier protein] reductase: K2F26_05210, K2F26_20705, fabG.
23. (3R)-3-Hydroxytetradecanoyl-[acyl-carrier protein] <=> trans-Tetradec-2-enoyl-[acp]. (3R)-3-Hydroxytetradecanoyl-[acyl-carrier protein] <=> trans-Tetradec-2-enoyl-[acp] + H2O (R04568, EC 4.2.1.59). Catalysed by 3-hydroxyacyl-[acyl-carrier-protein] dehydratase: fabZ.
24. trans-Tetradec-2-enoyl-[acp] <=> Tetradecanoyl-[acp]. Tetradecanoyl-[acp] + NAD+ <=> trans-Tetradec-2-enoyl-[acp] + NADH + H+ (R04966, EC 1.3.1.9). Catalysed by enoyl-[acyl-carrier protein] reductase I: fabI. Alternatively: Tetradecanoyl-[acp] + NADP+ <=> trans-Tetradec-2-enoyl-[acp] + NADPH + H+ (R04967, EC 1.3.1.10). Catalysed by enoyl-[acyl-carrier protein] reductase I: fabI.
25. Tetradecanoyl-[acp] + Malonyl-[acyl-carrier protein] => 3-Oxohexadecanoyl-[acp]. Tetradecanoyl-[acp] + Malonyl-[acyl-carrier protein] <=> 3-Oxohexadecanoyl-[acp] + CO2 + Acyl-carrier protein (R04968, EC 2.3.1.179). Catalysed by 3-oxoacyl-[acyl-carrier-protein] synthase II: fabF, K2F26_18690.
26. 3-Oxohexadecanoyl-[acp] <=> (3R)-3-Hydroxypalmitoyl-[acyl-carrier protein]. (3R)-3-Hydroxypalmitoyl-[acyl-carrier protein] + NADP+ <=> 3-Oxohexadecanoyl-[acp] + NADPH + H+ (R04543, EC 1.1.1.100). Catalysed by 3-oxoacyl-[acyl-carrier protein] reductase: K2F26_05210, K2F26_20705, fabG.
27. (3R)-3-Hydroxypalmitoyl-[acyl-carrier protein] <=> trans-Hexadec-2-enoyl-[acp]. (3R)-3-Hydroxypalmitoyl-[acyl-carrier protein] <=> trans-Hexadec-2-enoyl-[acp] + H2O (R04544, EC 4.2.1.59). Catalysed by 3-hydroxyacyl-[acyl-carrier-protein] dehydratase: fabZ.
28. trans-Hexadec-2-enoyl-[acp] <=> Hexadecanoyl-[acp]. Hexadecanoyl-[acp] + NAD+ <=> trans-Hexadec-2-enoyl-[acp] + NADH + H+ (R04969, EC 1.3.1.9). Catalysed by enoyl-[acyl-carrier protein] reductase I: fabI. Alternatively: Hexadecanoyl-[acp] + NADP+ <=> trans-Hexadec-2-enoyl-[acp] + NADPH + H+ (R04970, EC 1.3.1.10). Catalysed by enoyl-[acyl-carrier protein] reductase I: fabI.

Fatty acid biosynthesis, initiation (module M00082, complete in this genome):
1. Acetyl-CoA <=> Malonyl-CoA. ATP + Acetyl-CoA + HCO3- <=> ADP + Orthophosphate + Malonyl-CoA (R00742, EC 6.4.1.2). Catalysed by acetyl-CoA carboxylase, biotin carboxylase subunit: accC (K2F26_11550); acetyl-CoA carboxylase carboxyl transferase subunit alpha: K2F26_22855; acetyl-CoA carboxylase carboxyl transferase subunit beta: accD (K2F26_21575); acetyl-CoA carboxylase biotin carboxyl carrier protein: accB (K2F26_09820).
2. Malonyl-CoA => Malonyl-[acyl-carrier protein]. Malonyl-CoA + Acyl-carrier protein <=> CoA + Malonyl-[acyl-carrier protein] (R01626, EC 2.3.1.39). Catalysed by [acyl-carrier-protein] S-malonyltransferase: fabD (K2F26_17220).
3. From the substrate of step 1: Acetyl-CoA => Acetyl-[acyl-carrier protein]. Reaction R01624.
4. Acetyl-[acyl-carrier protein] + Malonyl-[acyl-carrier protein] => Acetoacetyl-[acp]. Reaction R04355 (fabF, K2F26_18690), as in step 1 of module M00083.
  Alternative to steps 3-4: Acetyl-CoA + Malonyl-[acyl-carrier protein] => Acetoacetyl-[acp]. Acetyl-CoA + Malonyl-[acyl-carrier protein] <=> Acetoacetyl-[acp] + CoA + CO2 (R10707, EC 2.3.1.180). Catalysed by 3-oxoacyl-[acyl-carrier-protein] synthase III: K2F26_17230.

Further reactions:
  Hexadecanoic acid => Palmitoyl-CoA. ATP + Hexadecanoic acid + CoA <=> AMP + Palmitoyl-CoA + Diphosphate (R01280, EC 6.2.1.3). Catalysed by long-chain-fatty-acid---CoA ligase: K2F26_15555.
  Acyl-[acyl-carrier protein] + Malonyl-[acyl-carrier protein] => 3-Oxoacyl-[acyl-carrier protein]. Acyl-[acyl-carrier protein] + Malonyl-[acyl-carrier protein] <=> 3-Oxoacyl-[acyl-carrier protein] + CO2 + Acyl-carrier protein (R02768, EC 2.3.1.179). Catalysed by 3-oxoacyl-[acyl-carrier-protein] synthase II: fabF, K2F26_18690.
  3-Oxoacyl-[acyl-carrier protein] <=> (3R)-3-Hydroxyacyl-[acyl-carrier protein]. (3R)-3-Hydroxyacyl-[acyl-carrier protein] + NADP+ <=> 3-Oxoacyl-[acyl-carrier protein] + NADPH + H+ (R02767, EC 1.1.1.100). Catalysed by 3-oxoacyl-[acyl-carrier protein] reductase: K2F26_05210, K2F26_20705, fabG.
  (3R)-3-Hydroxyacyl-[acyl-carrier protein] <=> trans-2,3-Dehydroacyl-[acyl-carrier protein]. (3R)-3-Hydroxyacyl-[acyl-carrier protein] <=> trans-2,3-Dehydroacyl-[acyl-carrier protein] + H2O (R10208, EC 4.2.1.59). Catalysed by 3-hydroxyacyl-[acyl-carrier-protein] dehydratase: fabZ.
  trans-2,3-Dehydroacyl-[acyl-carrier protein] <=> Acyl-[acyl-carrier protein]. Acyl-[acyl-carrier protein] + NAD+ <=> trans-2,3-Dehydroacyl-[acyl-carrier protein] + NADH + H+ (R01403, EC 1.3.1.9). Catalysed by enoyl-[acyl-carrier protein] reductase I: fabI.
  trans-2,3-Dehydroacyl-[acyl-carrier protein] <=> Acyl-[acyl-carrier protein]. Acyl-[acyl-carrier protein] + NADP+ <=> trans-2,3-Dehydroacyl-[acyl-carrier protein] + NADPH + H+ (R01404, EC 1.3.1.10). Catalysed by enoyl-[acyl-carrier protein] reductase I: fabI.
  Hexadecanoyl-[acp] + Malonyl-[acyl-carrier protein] => 3-Oxostearoyl-[acp]. Hexadecanoyl-[acp] + Malonyl-[acyl-carrier protein] <=> 3-Oxostearoyl-[acp] + Acyl-carrier protein + CO2 (R07762, EC 2.3.1.179). Catalysed by 3-oxoacyl-[acyl-carrier-protein] synthase II: fabF, K2F26_18690.
  3-Oxostearoyl-[acp] <=> (3R)-3-Hydroxyoctadecanoyl-[acyl-carrier protein]. 3-Oxostearoyl-[acp] + NADPH + H+ <=> (3R)-3-Hydroxyoctadecanoyl-[acyl-carrier protein] + NADP+ (R07763, EC 1.1.1.100). Catalysed by 3-oxoacyl-[acyl-carrier protein] reductase: K2F26_05210, K2F26_20705, fabG.
  (3R)-3-Hydroxyoctadecanoyl-[acyl-carrier protein] <=> (2E)-Octadecenoyl-[acp]. (3R)-3-Hydroxyoctadecanoyl-[acyl-carrier protein] <=> (2E)-Octadecenoyl-[acp] + H2O (R07764, EC 2.3.1.-, 4.2.1.-). Catalysed by 3-hydroxyacyl-[acyl-carrier-protein] dehydratase: fabZ.
  (2E)-Octadecenoyl-[acp] <=> Octadecanoyl-[acyl-carrier protein]. (2E)-Octadecenoyl-[acp] + NADH + H+ <=> Octadecanoyl-[acyl-carrier protein] + NAD+ (R07765, EC 1.3.1.9). Catalysed by enoyl-[acyl-carrier protein] reductase I: fabI.
  Long-chain fatty acid => Long-chain acyl-CoA. ATP + Long-chain fatty acid + CoA <=> AMP + Diphosphate + Long-chain acyl-CoA (R00390, EC 6.2.1.3). Catalysed by long-chain-fatty-acid---CoA ligase: K2F26_15555.

Modules complete in this genome:
  beta-Oxidation, acyl-CoA synthesis (M00086)
  Fatty acid biosynthesis, initiation (M00082)
  Fatty acid biosynthesis, elongation (M00083)
